One subsystem of Nitrospiraceae bacterium isolate NOB02 (Dengtongchu/Genome-metabolic-model), a genome-scale metabolic model of Nitrospiraceae bacterium: 8 reactions and 7 genes.
The model file names no subsystems; reactions are grouped by the subsystem or pathway that their identifiers have in BiGG, VMH, KEGG or MetaCyc, so a group may be only a fragment of its pathway.

1. RXN-12960
   ATP + Maltose <-> ADP + H+ + Alpha-maltose 1-phosphate  (cytosol)
   Genes: MEX5283148_1

2. Maltosyltransferase  4 units specific
   2 Alpha-maltose 1-phosphate -> Glycogen 4 units linear glucan + 2 Phosphate  (cytosol)
   Genes: MEX5283144_1

3. 1 4 alpha glucan branching enzyme  glyg4n   bglyg4n
   Glycogen 4 units linear glucan -> Branching glycogen 4 units  (cytosol)
   Genes: MEX5283142_1

4. Glycogen debranching enzyme  bglyg4n   glyg4n
   Branching glycogen 4 units -> Glycogen 4 units linear glucan  (cytosol)
   Genes: MEX5283163_1

5. Isoamylase
   Branching glycogen 4 units + H2O -> Maltotetraose  (cytosol)
   Genes: MEX5283163_1

6. Alpha glucosidase, EC 3.2.1.20
   H2O + Maltose -> 2 D-Glucose  (cytosol)
   Genes: MEX5280131_1 or MEX5283870_1

7. Maltose 6  phosphate glucosidase, EC 3.2.1.122
   H2O + Maltose 6'-phosphate <-> D-Glucose 6-phosphate + D-Glucose  (cytosol)

8. MNXR86162
   Maltose + Phosphate -> H2O + Maltose 6'-phosphate  (cytosol)
   Genes: MEX5281969_1

Genes: MEX5283142_1, MEX5283163_1, MEX5283148_1, MEX5280131_1, MEX5283870_1, MEX5283144_1, MEX5281969_1

Subsystem: Starch and sucrose metabolism